Organism: Arabidopsis lyrata
Source: PlantRegMap
Method: promoter motif matches that lie in conserved elements or pass the FunTFBS conservation filter

Targets with a functional binding site (FunTFBS) (11):
329738, 340742, 347295, 475526, 481157, 487046, 488484, 488485, 940079, 946759, 952183

Targets with a motif in a conserved element (63):
325507, 907853, 312113, 935582, 935010, 470177, 925440, 488358, 485085, 319811, 473993, 945261, 328109, 475624, 496460, 487384, 315564, 486999, 901120, 481213, 471740, 930304, 952309, 487402, 912918,
930305, 478475, 936006, 920696, 496445, 939814, 950950, 473318, 476870, 481593, 473992, 931432, 318548, 944364, 484003, 481074, 907852, 902806, 328786, 496727, 473319, 487401, 906756, 487196, 933368,
485946, 496648, 316857, 944896, 491076, 472958, 496228, 917125, 481073, 338787, 316211, 356183, 315565

Regulon: 487412 targets
